Organism: Trochodendron aralioides
Source: MapMan bin assignment (PLAZA 5.0)

Genes assigned to this bin (1):
- TAR636G0598

MapMan bin: RNA processing > RNA surveillance > mRNA deadenylation-dependent decay > exoribonuclease (XRN4)
Identifier: 16.4.2.3
Parent bin: RNA processing > RNA surveillance > mRNA deadenylation-dependent decay
